Organism: Heterocephalus glaber
Source: Rat Genome Database Pathway Ontology annotations
Evidence codes: ISO sequence orthology

Genes annotated directly: ISO from SMPDB (5):
Flad1, Rfk, Enpp1, Acp1, Tyr

Pathway: riboflavin metabolic pathway
Those metabolic reactions involving riboflavin, also known as vitamin B2 - a water-soluble vitamin. B2 occurs in several products and is a precursor for flavin coenzymes.
Identifier: PW:0000137
Parent terms: is a metabolic pathway of cofactors, vitamins, nutrients
